Cell Envelope Biosynthesis in Thiomicrospira aerophila AL3
Subsystem of EMBL GEMs Thiomicrospira aerophila AL3, a genome-scale metabolic model of Thiomicrospira aerophila AL3. It holds 105 reactions and 36 genes.
The model file names no subsystems; reactions are grouped by the subsystem or pathway that their identifiers have in BiGG, VMH, KEGG or MetaCyc, so a group may be only a fragment of its pathway.

1. 3-oxoacyl-[acyl-carrier-protein] reductase (n-C4:0) (3OAR40), EC 1.1.1.100
   Acetoacetyl-ACP + H+ + Nicotinamide adenine dinucleotide phosphate - reduced <-> (3R)-3-Hydroxyacyl-[acyl-carrier protein] + Nicotinamide adenine dinucleotide phosphate  (cytosol)
   Genes: WP_006459325.1 or WP_006459536.1 or WP_006459722.1

2. 3-hydroxyacyl-[acyl-carrier-protein] dehydratase (n-C4:0) (3HAD40), EC 4.2.1.58
   (3R)-3-Hydroxyacyl-[acyl-carrier protein] -> But-2-enoyl-[acyl-carrier protein] + H2O  (cytosol)
   Genes: WP_006459141.1 or WP_006459731.1

3. Enoyl-[acyl-carrier-protein] reductase (NADH) (n-C4:0) (EAR40x), EC 2.3.1.-
   But-2-enoyl-[acyl-carrier protein] + H+ + Nicotinamide adenine dinucleotide - reduced -> Butyryl-ACP (n-C4:0ACP) + Nicotinamide adenine dinucleotide  (cytosol)
   Genes: WP_006459027.1

4. 3-oxoacyl-[acyl-carrier-protein] synthase (n-C6:0) (3OAS60), EC 2.3.1.86
   Butyryl-ACP (n-C4:0ACP) + H+ + Malonyl-[acyl-carrier protein] -> 3-Oxohexanoyl-[acyl-carrier protein] + Acyl carrier protein + CO2  (cytosol)
   Genes: WP_006459323.1 or WP_006459327.1 or WP_006459732.1

5. 3-oxoacyl-[acyl-carrier-protein] reductase (n-C6:0) (3OAR60), EC 2.3.1.86
   3-Oxohexanoyl-[acyl-carrier protein] + H+ + Nicotinamide adenine dinucleotide phosphate - reduced <-> (R)-3-Hydroxyhexanoyl-[acyl-carrier protein] + Nicotinamide adenine dinucleotide phosphate  (cytosol)
   Genes: WP_006459325.1 or WP_006459536.1 or WP_006459722.1

6. 3-hydroxyacyl-[acyl-carrier-protein] dehydratase (n-C6:0) (3HAD60), EC 4.2.1.59
   (R)-3-Hydroxyhexanoyl-[acyl-carrier protein] -> H2O + Trans-Hex-2-enoyl-[acyl-carrier protein]  (cytosol)
   Genes: WP_006459141.1 or WP_006459731.1

7. Enoyl-[acyl-carrier-protein] reductase (NADH) (n-C6:0) (EAR60x), EC 2.3.1.-
   H+ + Nicotinamide adenine dinucleotide - reduced + Trans-Hex-2-enoyl-[acyl-carrier protein] -> Hexanoyl-ACP (n-C6:0ACP) + Nicotinamide adenine dinucleotide  (cytosol)
   Genes: WP_006459027.1

8. 3-oxoacyl-[acyl-carrier-protein] synthase (n-C8:0) (3OAS80), EC 2.3.1.86
   H+ + Hexanoyl-ACP (n-C6:0ACP) + Malonyl-[acyl-carrier protein] -> 3-Oxooctanoyl-[acyl-carrier protein] + Acyl carrier protein + CO2  (cytosol)
   Genes: WP_006459323.1 or WP_006459327.1 or WP_006459732.1

9. 3-oxoacyl-[acyl-carrier-protein] reductase (n-C8:0) (3OAR80), EC 2.3.1.86
   3-Oxooctanoyl-[acyl-carrier protein] + H+ + Nicotinamide adenine dinucleotide phosphate - reduced <-> (R)-3-Hydroxyoctanoyl-[acyl-carrier protein] + Nicotinamide adenine dinucleotide phosphate  (cytosol)
   Genes: WP_006459325.1 or WP_006459536.1 or WP_006459722.1

10. 3-hydroxyacyl-[acyl-carrier-protein] dehydratase (n-C8:0) (3HAD80), EC 4.2.1.59
   (R)-3-Hydroxyoctanoyl-[acyl-carrier protein] -> H2O + Trans-Oct-2-enoyl-[acyl-carrier protein]  (cytosol)
   Genes: WP_006459141.1 or WP_006459731.1

11. Enoyl-[acyl-carrier-protein] reductase (NADH) (n-C8:0) (EAR80x), EC 2.3.1.-
   H+ + Nicotinamide adenine dinucleotide - reduced + Trans-Oct-2-enoyl-[acyl-carrier protein] -> Nicotinamide adenine dinucleotide + Octanoyl-ACP (n-C8:0ACP)  (cytosol)
   Genes: WP_006459027.1

12. 3-oxoacyl-[acyl-carrier-protein] synthase (n-C10:0) (3OAS100), EC 2.3.1.86
   H+ + Malonyl-[acyl-carrier protein] + Octanoyl-ACP (n-C8:0ACP) -> 3-Oxodecanoyl-[acyl-carrier protein] + Acyl carrier protein + CO2  (cytosol)
   Genes: WP_006459323.1 or WP_006459327.1 or WP_006459732.1

13. 3-oxoacyl-[acyl-carrier-protein] reductase (n-C10:0) (3OAR100), EC 2.3.1.86
   3-Oxodecanoyl-[acyl-carrier protein] + H+ + Nicotinamide adenine dinucleotide phosphate - reduced <-> (R)-3-Hydroxydecanoyl-[acyl-carrier protein] + Nicotinamide adenine dinucleotide phosphate  (cytosol)
   Genes: WP_006459325.1 or WP_006459536.1 or WP_006459722.1

14. 3-hydroxyacyl-[acyl-carrier-protein] dehydratase (n-C10:0) (3HAD100), EC 4.2.1.59
   (R)-3-Hydroxydecanoyl-[acyl-carrier protein] -> H2O + Trans-Dec-2-enoyl-[acyl-carrier protein]  (cytosol)
   Genes: WP_006459141.1 or WP_006459731.1

15. Enoyl-[acyl-carrier-protein] reductase (NADH) (n-C10:0) (EAR100x), EC 2.3.1.-
   H+ + Nicotinamide adenine dinucleotide - reduced + Trans-Dec-2-enoyl-[acyl-carrier protein] -> Decanoyl-ACP (n-C10:0ACP) + Nicotinamide adenine dinucleotide  (cytosol)
   Genes: WP_006459027.1

16. 3-oxoacyl-[acyl-carrier-protein] synthase (n-C12:0) (3OAS120), EC 2.3.1.86
   Decanoyl-ACP (n-C10:0ACP) + H+ + Malonyl-[acyl-carrier protein] -> 3-Oxododecanoyl-[acyl-carrier protein] + Acyl carrier protein + CO2  (cytosol)
   Genes: WP_006459323.1 or WP_006459327.1 or WP_006459732.1

17. 3-oxoacyl-[acyl-carrier-protein] reductase (n-C12:0) (3OAR120), EC 2.3.1.86
   3-Oxododecanoyl-[acyl-carrier protein] + H+ + Nicotinamide adenine dinucleotide phosphate - reduced <-> (R)-3-Hydroxydodecanoyl-[acyl-carrier protein] + Nicotinamide adenine dinucleotide phosphate  (cytosol)
   Genes: WP_006459325.1 or WP_006459536.1 or WP_006459722.1

18. 3-hydroxyacyl-[acyl-carrier-protein] dehydratase (n-C12:0) (3HAD120), EC 4.2.1.59
   (R)-3-Hydroxydodecanoyl-[acyl-carrier protein] -> H2O + Trans-Dodec-2-enoyl-[acyl-carrier protein]  (cytosol)
   Genes: WP_006459141.1 or WP_006459731.1

19. Enoyl-[acyl-carrier-protein] reductase (NADH) (n-C12:0) (EAR120x), EC 2.3.1.-
   H+ + Nicotinamide adenine dinucleotide - reduced + Trans-Dodec-2-enoyl-[acyl-carrier protein] -> Dodecanoyl-ACP (n-C12:0ACP) + Nicotinamide adenine dinucleotide  (cytosol)
   Genes: WP_006459027.1

20. 3-oxoacyl-[acyl-carrier-protein] synthase (n-C14:0) (3OAS140), EC 2.3.1.86
   Dodecanoyl-ACP (n-C12:0ACP) + H+ + Malonyl-[acyl-carrier protein] -> 3-Oxotetradecanoyl-[acyl-carrier protein] + Acyl carrier protein + CO2  (cytosol)
   Genes: WP_006459323.1 or WP_006459327.1 or WP_006459732.1

21. 3-oxoacyl-[acyl-carrier-protein] reductase (n-C14:0) (3OAR140), EC 2.3.1.86
   3-Oxotetradecanoyl-[acyl-carrier protein] + H+ + Nicotinamide adenine dinucleotide phosphate - reduced <-> (R)-3-Hydroxytetradecanoyl-[acyl-carrier protein] + Nicotinamide adenine dinucleotide phosphate  (cytosol)
   Genes: WP_006459325.1 or WP_006459536.1 or WP_006459722.1

22. 3-hydroxyacyl-[acyl-carrier-protein] dehydratase (n-C14:0) (3HAD140), EC 4.2.1.59
   (R)-3-Hydroxytetradecanoyl-[acyl-carrier protein] -> H2O + Trans-Tetradec-2-enoyl-[acyl-carrier protein]  (cytosol)
   Genes: WP_006459141.1 or WP_006459731.1

23. Enoyl-[acyl-carrier-protein] reductase (NADH) (n-C14:0) (EAR140x), EC 2.3.1.-
   H+ + Nicotinamide adenine dinucleotide - reduced + Trans-Tetradec-2-enoyl-[acyl-carrier protein] -> Myristoyl-ACP (n-C14:0ACP) + Nicotinamide adenine dinucleotide  (cytosol)
   Genes: WP_006459027.1

24. 3-oxoacyl-[acyl-carrier-protein] synthase (n-C16:0) (3OAS160), EC 2.3.1.86
   H+ + Malonyl-[acyl-carrier protein] + Myristoyl-ACP (n-C14:0ACP) -> 3-Oxohexadecanoyl-[acyl-carrier protein] + Acyl carrier protein + CO2  (cytosol)
   Genes: WP_006459323.1 or WP_006459327.1 or WP_006459732.1

25. 3-oxoacyl-[acyl-carrier-protein] reductase (n-C16:0) (3OAR160), EC 2.3.1.86
   3-Oxohexadecanoyl-[acyl-carrier protein] + H+ + Nicotinamide adenine dinucleotide phosphate - reduced <-> R-3-hydroxypalmitoyl-[acyl-carrier protein] + Nicotinamide adenine dinucleotide phosphate  (cytosol)
   Genes: WP_006459325.1 or WP_006459536.1 or WP_006459722.1

26. 3-hydroxyacyl-[acyl-carrier-protein] dehydratase (n-C16:0) (3HAD160), EC 4.2.1.59
   R-3-hydroxypalmitoyl-[acyl-carrier protein] -> H2O + Trans-Hexadec-2-enoyl-[acyl-carrier protein]  (cytosol)
   Genes: WP_006459141.1 or WP_006459731.1

27. Enoyl-[acyl-carrier-protein] reductase (NADH) (n-C16:0) (EAR160x), EC 1.3.1.9
   H+ + Nicotinamide adenine dinucleotide - reduced + Trans-Hexadec-2-enoyl-[acyl-carrier protein] -> Nicotinamide adenine dinucleotide + Palmitoyl-ACP (n-C16:0ACP)  (cytosol)
   Genes: WP_006459027.1

28. 3-oxoacyl-[acyl-carrier-protein] synthase (n-C18:0) (3OAS180), EC 2.3.1.41
   H+ + Malonyl-[acyl-carrier protein] + Palmitoyl-ACP (n-C16:0ACP) -> 3-Oxooctadecanoyl-[acyl-carrier protein] + Acyl carrier protein + CO2  (cytosol)
   Genes: WP_006459323.1 or WP_006459327.1 or WP_006459732.1

29. 3-oxoacyl-[acyl-carrier-protein] reductase (n-C18:0) (3OAR180), EC 1.1.1.100
   3-Oxooctadecanoyl-[acyl-carrier protein] + H+ + Nicotinamide adenine dinucleotide phosphate - reduced <-> (R)-3-Hydroxyoctadecanoyl-[acyl-carrier protein] + Nicotinamide adenine dinucleotide phosphate  (cytosol)
   Genes: WP_006459325.1 or WP_006459536.1 or WP_006459722.1

30. 3-hydroxyacyl-[acyl-carrier-protein] dehydratase (n-C18:0) (3HAD180), EC 4.2.1.61
   (R)-3-Hydroxyoctadecanoyl-[acyl-carrier protein] -> H2O + Trans-octadec-2-enoyl-[acyl-carrier protein]  (cytosol)
   Genes: WP_006459141.1 or WP_006459731.1

31. Enoyl-[acyl-carrier-protein] reductase (NADH) (n-C18:0) (EAR180x), EC 1.3.1.9
   H+ + Nicotinamide adenine dinucleotide - reduced + Trans-octadec-2-enoyl-[acyl-carrier protein] -> Nicotinamide adenine dinucleotide + Octadecanoyl-ACP (n-C18:0ACP)  (cytosol)
   Genes: WP_006459027.1

32. Enoyl-[acyl-carrier-protein] reductase (NADPH) (n-C18:0) (EAR180y), EC 1.3.1.10
   H+ + Nicotinamide adenine dinucleotide phosphate - reduced + Trans-octadec-2-enoyl-[acyl-carrier protein] -> Nicotinamide adenine dinucleotide phosphate + Octadecanoyl-ACP (n-C18:0ACP)  (cytosol)
   Genes: WP_006459027.1

33. Acyl-[acyl-carrier-protein] synthetase (n-C14:0) (AACPS1), EC 6.2.1.20
   Acyl carrier protein + ATP + Tetradecanoate (n-C14:0) -> AMP + Myristoyl-ACP (n-C14:0ACP) + Diphosphate  (cytosol)
   Genes: WP_006460076.1 or WP_006460078.1 or (WP_006459324.1 and WP_006460078.1)

34. Acyl-[acyl-carrier-protein] synthetase  (n-C14:1) (AACPS2), EC 6.2.1.20
   Acyl carrier protein + ATP + Tetradecenoate (n-C14:1) -> AMP + Diphosphate + Cis-tetradec-7-enoyl-[acyl-carrier protein] (n-C14:1)  (cytosol)
   Genes: WP_006460076.1 or WP_006460078.1 or (WP_006459324.1 and WP_006460078.1)

35. 3-oxoacyl-[acyl-carrier-protein] synthase (n-C16:1) (3OAS161), EC 2.3.1.41
   H+ + Malonyl-[acyl-carrier protein] + Cis-tetradec-7-enoyl-[acyl-carrier protein] (n-C14:1) -> 3-oxo-cis-palm-9-eoyl-[acyl-carrier protein] + Acyl carrier protein + CO2  (cytosol)
   Genes: WP_006459327.1 or WP_006459732.1

36. 3-oxoacyl-[acyl-carrier-protein] reductase (n-C16:1) (3OAR161), EC 1.1.1.100
   3-oxo-cis-palm-9-eoyl-[acyl-carrier protein] + H+ + Nicotinamide adenine dinucleotide phosphate - reduced -> (R)-3-hydroxy-cis-palm-9-eoyl-[acyl-carrier protein] + Nicotinamide adenine dinucleotide phosphate  (cytosol)
   Genes: WP_006459325.1 or WP_006459536.1 or WP_006459722.1

37. 3-hydroxyacyl-[acyl-carrier-protein] dehydratase (n-C16:1) (3HAD161), EC 4.2.1.61
   (R)-3-hydroxy-cis-palm-9-eoyl-[acyl-carrier protein] -> H2O + Trans-3-cis-9-palmitoleoyl-[acyl-carrier protein]  (cytosol)
   Genes: WP_006459141.1 or WP_006459731.1

38. Enoyl-[acyl-carrier-protein] reductase (NADH) (n-C16:1) (EAR161x), EC 1.3.1.9
   H+ + Nicotinamide adenine dinucleotide - reduced + Trans-3-cis-9-palmitoleoyl-[acyl-carrier protein] -> Cis-hexadec-9-enoyl-[acyl-carrier protein] (n-C16:1) + Nicotinamide adenine dinucleotide  (cytosol)
   Genes: WP_006459027.1

39. 3-oxoacyl-[acyl-carrier-protein] synthase (n-C18:1) (3OAS181), EC 2.3.1.179
   H+ + Cis-hexadec-9-enoyl-[acyl-carrier protein] (n-C16:1) + Malonyl-[acyl-carrier protein] -> 3-oxo-cis-vacc-11-enoyl-[acyl-carrier protein] + Acyl carrier protein + CO2  (cytosol)
   Genes: WP_006459323.1 or WP_006459327.1 or WP_006459732.1

40. 3-oxoacyl-[acyl-carrier-protein] reductase (n-C18:1) (3OAR181), EC 1.1.1.100
   3-oxo-cis-vacc-11-enoyl-[acyl-carrier protein] + H+ + Nicotinamide adenine dinucleotide phosphate - reduced -> (R)-3-hydroxy-cis-vacc-11-enoyl-[acyl-carrier protein] + Nicotinamide adenine dinucleotide phosphate  (cytosol)
   Genes: WP_006459325.1 or WP_006459536.1 or WP_006459722.1

41. 3-hydroxyacyl-[acyl-carrier-protein] dehydratase (n-C18:1) (3HAD181), EC 4.2.1.61
   (R)-3-hydroxy-cis-vacc-11-enoyl-[acyl-carrier protein] -> H2O + Trans-3-cis-11-vacceoyl-[acyl-carrier protein]  (cytosol)
   Genes: WP_006459141.1 or WP_006459731.1

42. Enoyl-[acyl-carrier-protein] reductase (NADH) (n-C18:1) (EAR181x), EC 1.3.1.9
   H+ + Nicotinamide adenine dinucleotide - reduced + Trans-3-cis-11-vacceoyl-[acyl-carrier protein] -> Nicotinamide adenine dinucleotide + Cis-octadec-11-enoyl-[acyl-carrier protein] (n-C18:1)  (cytosol)
   Genes: WP_006459027.1

43. Enoyl-[acyl-carrier-protein] reductase (NADPH) (n-C18:1) (EAR181y), EC 1.3.1.10
   H+ + Nicotinamide adenine dinucleotide phosphate - reduced + Trans-3-cis-11-vacceoyl-[acyl-carrier protein] -> Nicotinamide adenine dinucleotide phosphate + Cis-octadec-11-enoyl-[acyl-carrier protein] (n-C18:1)  (cytosol)
   Genes: WP_006459027.1

44. Acyl-[acyl-carrier-protein] synthetase  (n-C16:0) (AACPS3), EC 6.2.1.20
   Acyl carrier protein + ATP + Hexadecanoate (n-C16:0) -> AMP + Palmitoyl-ACP (n-C16:0ACP) + Diphosphate  (cytosol)
   Genes: WP_006460076.1 or WP_006460078.1 or (WP_006459324.1 and WP_006460078.1)

45. Acyl-[acyl-carrier-protein] synthetase  (n-C16:1) (AACPS4)
   Acyl carrier protein + ATP + Hexadecenoate (n-C16:1) -> AMP + Cis-hexadec-9-enoyl-[acyl-carrier protein] (n-C16:1) + Diphosphate  (cytosol)
   Genes: WP_006460076.1 or WP_006460078.1 or (WP_006459324.1 and WP_006460078.1)

46. Acyl-[acyl-carrier-protein] synthetase  (n-C18:1) (AACPS5)
   Acyl carrier protein + ATP + Octadecenoate (n-C18:1) -> AMP + Cis-octadec-11-enoyl-[acyl-carrier protein] (n-C18:1) + Diphosphate  (cytosol)
   Genes: WP_006460076.1 or WP_006460078.1 or (WP_006459324.1 and WP_006460078.1)

47. Acyl-[acyl-carrier-protein] synthetase  (n-C18:0) (AACPS6), EC 6.2.1.20
   Acyl carrier protein + ATP + Octadecanoate (n-C18:0) -> AMP + Octadecanoyl-ACP (n-C18:0ACP) + Diphosphate  (cytosol)
   Genes: WP_006460076.1 or (WP_006459324.1 and WP_006460078.1)

48. Acyl-[acyl-carrier-protein] synthetase  (n-C12:0) (AACPS7), EC 6.2.1.
   Acyl carrier protein + ATP + Dodecanoate (n-C12:0) -> AMP + Dodecanoyl-ACP (n-C12:0ACP) + Diphosphate  (cytosol)
   Genes: WP_006460076.1 or (WP_006459324.1 and WP_006460078.1)

49. Acyl-[acyl-carrier-protein] synthetase  (n-C10:0) (AACPS8), EC 6.2.1.20
   Acyl carrier protein + ATP + Decanoate (n-C10:0) -> AMP + Decanoyl-ACP (n-C10:0ACP) + Diphosphate  (cytosol)
   Genes: WP_006460076.1 or (WP_006459324.1 and WP_006460078.1)

50. Fatty-acyl-ACP hydrolase (FA100ACPHi), EC 3.1.2.21
   Decanoyl-ACP (n-C10:0ACP) + H2O -> Acyl carrier protein + Decanoate (n-C10:0) + H+  (cytosol)

51. Acyl-[acyl-carrier-protein] synthetase  (n-C8:0) (AACPS9), EC 6.2.1.
   Acyl carrier protein + ATP + Octanoate (n-C8:0) -> AMP + Octanoyl-ACP (n-C8:0ACP) + Diphosphate  (cytosol)
   Genes: WP_006460076.1 or (WP_006459324.1 and WP_006460078.1)

52. Fatty-acyl-ACP hydrolase (FA80ACPHi), EC 3.1.2.21
   H2O + Octanoyl-ACP (n-C8:0ACP) -> Acyl carrier protein + H+ + Octanoate (n-C8:0)  (cytosol)

53. Enoyl-[acyl-carrier-protein] reductase (NADPH) (n-C16:1) (EAR161y), EC 1.3.1.10
   H+ + Nicotinamide adenine dinucleotide phosphate - reduced + Trans-3-cis-9-palmitoleoyl-[acyl-carrier protein] -> Cis-hexadec-9-enoyl-[acyl-carrier protein] (n-C16:1) + Nicotinamide adenine dinucleotide phosphate  (cytosol)
   Genes: WP_006459027.1

54. Enoyl-[acyl-carrier-protein] reductase (NADPH) (n-C16:0) (EAR160y), EC 1.3.1.10
   H+ + Nicotinamide adenine dinucleotide phosphate - reduced + Trans-Hexadec-2-enoyl-[acyl-carrier protein] -> Nicotinamide adenine dinucleotide phosphate + Palmitoyl-ACP (n-C16:0ACP)  (cytosol)
   Genes: WP_006459027.1

55. Enoyl-[acyl-carrier-protein] reductase (NADPH) (n-C14:0) (EAR140y), EC 2.3.1.86
   H+ + Nicotinamide adenine dinucleotide phosphate - reduced + Trans-Tetradec-2-enoyl-[acyl-carrier protein] -> Myristoyl-ACP (n-C14:0ACP) + Nicotinamide adenine dinucleotide phosphate  (cytosol)
   Genes: WP_006459027.1

56. Enoyl-[acyl-carrier-protein] reductase (NADPH) (n-C12:0) (EAR120y), EC 2.3.1.86
   H+ + Nicotinamide adenine dinucleotide phosphate - reduced + Trans-Dodec-2-enoyl-[acyl-carrier protein] -> Dodecanoyl-ACP (n-C12:0ACP) + Nicotinamide adenine dinucleotide phosphate  (cytosol)
   Genes: WP_006459027.1

57. Enoyl-[acyl-carrier-protein] reductase (NADPH) (n-C10:0) (EAR100y), EC 2.3.1.86
   H+ + Nicotinamide adenine dinucleotide phosphate - reduced + Trans-Dec-2-enoyl-[acyl-carrier protein] -> Decanoyl-ACP (n-C10:0ACP) + Nicotinamide adenine dinucleotide phosphate  (cytosol)
   Genes: WP_006459027.1

58. Trans-2-decenoyl-ACP isomerase (T2DECAI)
   Trans-Dec-2-enoyl-[acyl-carrier protein] <-> Cis-dec-3-enoyl-[acyl-carrier protein] (n-C10:1)  (cytosol)
   Genes: WP_006459731.1

59. 3-oxoacyl-[acyl-carrier-protein] synthase (n-C12:1) (3OAS121), EC 2.3.1.41
   Cis-dec-3-enoyl-[acyl-carrier protein] (n-C10:1) + H+ + Malonyl-[acyl-carrier protein] -> 3-oxo-cis-dodec-5-enoyl-[acyl-carrier protein] + Acyl carrier protein + CO2  (cytosol)
   Genes: WP_006459327.1 or WP_006459732.1

60. 3-oxoacyl-[acyl-carrier-protein] reductase (n-C12:1) (3OAR121), EC 1.1.1.100
   3-oxo-cis-dodec-5-enoyl-[acyl-carrier protein] + H+ + Nicotinamide adenine dinucleotide phosphate - reduced -> (R)-3-hydroxy-cis-dodec-5-enoyl-[acyl-carrier protein] + Nicotinamide adenine dinucleotide phosphate  (cytosol)
   Genes: WP_006459325.1 or WP_006459536.1 or WP_006459722.1

61. 3-hydroxyacyl-[acyl-carrier-protein] dehydratase (n-C12:1) (3HAD121), EC 4.2.1.61
   (R)-3-hydroxy-cis-dodec-5-enoyl-[acyl-carrier protein] -> H2O + Trans-3-cis-5-dodecenoyl-[acyl-carrier protein]  (cytosol)
   Genes: WP_006459141.1 or WP_006459731.1

62. Enoyl-[acyl-carrier-protein] reductase (NADH) (n-C12:1) (EAR121x), EC 1.3.1.9
   H+ + Nicotinamide adenine dinucleotide - reduced + Trans-3-cis-5-dodecenoyl-[acyl-carrier protein] -> Cis-dodec-5-enoyl-[acyl-carrier protein] (n-C12:1) + Nicotinamide adenine dinucleotide  (cytosol)
   Genes: WP_006459027.1

63. 3-oxoacyl-[acyl-carrier-protein] synthase (n-C14:1) (3OAS141), EC 2.3.1.41
   Cis-dodec-5-enoyl-[acyl-carrier protein] (n-C12:1) + H+ + Malonyl-[acyl-carrier protein] -> 3-oxo-cis-myristol-7-eoyl-[acyl-carrier protein] + Acyl carrier protein + CO2  (cytosol)
   Genes: WP_006459327.1 or WP_006459732.1

64. 3-oxoacyl-[acyl-carrier-protein] reductase (n-C14:1) (3OAR141), EC 1.1.1.100
   3-oxo-cis-myristol-7-eoyl-[acyl-carrier protein] + H+ + Nicotinamide adenine dinucleotide phosphate - reduced -> (R)-3-hydroxy-cis-myristol-7-eoyl-[acyl-carrier protein] + Nicotinamide adenine dinucleotide phosphate  (cytosol)
   Genes: WP_006459325.1 or WP_006459536.1 or WP_006459722.1

65. 3-hydroxyacyl-[acyl-carrier-protein] dehydratase (n-C14:1) (3HAD141), EC 4.2.1.61
   (R)-3-hydroxy-cis-myristol-7-eoyl-[acyl-carrier protein] -> H2O + Trans-3-cis-7-myristoleoyl-[acyl-carrier protein]  (cytosol)
   Genes: WP_006459141.1 or WP_006459731.1

66. Enoyl-[acyl-carrier-protein] reductase (NADH) (n-C14:1) (EAR141x), EC 1.3.1.9
   H+ + Nicotinamide adenine dinucleotide - reduced + Trans-3-cis-7-myristoleoyl-[acyl-carrier protein] -> Nicotinamide adenine dinucleotide + Cis-tetradec-7-enoyl-[acyl-carrier protein] (n-C14:1)  (cytosol)
   Genes: WP_006459027.1

67. Enoyl-[acyl-carrier-protein] reductase (NADPH) (n-C14:1) (EAR141y), EC 1.3.1.10
   H+ + Nicotinamide adenine dinucleotide phosphate - reduced + Trans-3-cis-7-myristoleoyl-[acyl-carrier protein] -> Nicotinamide adenine dinucleotide phosphate + Cis-tetradec-7-enoyl-[acyl-carrier protein] (n-C14:1)  (cytosol)
   Genes: WP_006459027.1

68. Enoyl-[acyl-carrier-protein] reductase (NADPH) (n-C12:1) (EAR121y), EC 1.3.1.10
   H+ + Nicotinamide adenine dinucleotide phosphate - reduced + Trans-3-cis-5-dodecenoyl-[acyl-carrier protein] -> Cis-dodec-5-enoyl-[acyl-carrier protein] (n-C12:1) + Nicotinamide adenine dinucleotide phosphate  (cytosol)
   Genes: WP_006459027.1

69. Enoyl-[acyl-carrier-protein] reductase (NADPH) (n-C8:0) (EAR80y), EC 2.3.1.86
   H+ + Nicotinamide adenine dinucleotide phosphate - reduced + Trans-Oct-2-enoyl-[acyl-carrier protein] -> Nicotinamide adenine dinucleotide phosphate + Octanoyl-ACP (n-C8:0ACP)  (cytosol)
   Genes: WP_006459027.1

70. Enoyl-[acyl-carrier-protein] reductase (NADPH) (n-C6:0) (EAR60y), EC 2.3.1.86
   H+ + Nicotinamide adenine dinucleotide phosphate - reduced + Trans-Hex-2-enoyl-[acyl-carrier protein] -> Hexanoyl-ACP (n-C6:0ACP) + Nicotinamide adenine dinucleotide phosphate  (cytosol)
   Genes: WP_006459027.1

71. Enoyl-[acyl-carrier-protein] reductase (NADPH) (n-C4:0) (EAR40y), EC 2.3.1.86
   But-2-enoyl-[acyl-carrier protein] + H+ + Nicotinamide adenine dinucleotide phosphate - reduced -> Butyryl-ACP (n-C4:0ACP) + Nicotinamide adenine dinucleotide phosphate  (cytosol)
   Genes: WP_006459027.1

72. D-alanine-D-alanine ligase (reversible) (ALAALAr), EC 6.3.2.4
   2 D-Alanine + ATP <-> ADP + D-Alanyl-D-alanine + H+ + Phosphate  (cytosol)
   Genes: WP_006459523.1

73. UDP-N-acetylmuramoyl-L-alanyl-D-glutamyl-meso-2,6-diaminopimeloyl-D-alanyl-D-alanine synthetase (UGMDDS), EC 6.3.2.10
   D-Alanyl-D-alanine + ATP + UDP-N-acetylmuramoyl-L-alanyl-D-gamma-glutamyl-meso-2,6-diaminopimelate -> ADP + H+ + Phosphate + UDP-N-acetylmuramoyl-L-alanyl-D-glutamyl-meso-2,6-diaminopimeloyl-D-alanyl-D-alanine  (cytosol)
   Genes: WP_006460977.1

74. Phospho-N-acetylmuramoyl-pentapeptide-transferase (meso-2,6-diaminopimelate) (PAPPT3), EC 2.7.8.13
   Undecaprenyl phosphate + UDP-N-acetylmuramoyl-L-alanyl-D-glutamyl-meso-2,6-diaminopimeloyl-D-alanyl-D-alanine -> Undecaprenyl-diphospho-N-acetylmuramoyl-L-alanyl-D-glutamyl-meso-2,6-diaminopimeloyl-D-alanyl-D-alanine + UMP  (cytosol)
   Genes: WP_006460978.1

75. UDP-N-acetylglucosamine-N-acetylmuramyl-(pentapeptide)pyrophosphoryl-undecaprenol N-acetylglucosamine transferase (UAGPT3), EC 2.4.1.227
   UDP-N-acetyl-D-glucosamine + Undecaprenyl-diphospho-N-acetylmuramoyl-L-alanyl-D-glutamyl-meso-2,6-diaminopimeloyl-D-alanyl-D-alanine -> H+ + Undecaprenyl-diphospho-N-acetylmuramoyl-(N-acetylglucosamine)-L-ala-D-glu-meso-2,6-diaminopimeloyl-D-ala-D-ala + UDP  (cytosol)
   Genes: WP_006460981.1

76. PBP substrate translocator (UAAGMDt)
   Undecaprenyl-diphospho-N-acetylmuramoyl-(N-acetylglucosamine)-L-ala-D-glu-meso-2,6-diaminopimeloyl-D-ala-D-ala [cytosol] <-> Undecaprenyl-diphospho-N-acetylmuramoyl-(N-acetylglucosamine)-L-ala-D-glu-meso-2,6-diaminopimeloyl-D-ala-D-ala [extracellular space]

77. Fatty-acid-CoA ligase (tetradecenoate transport via vectoral Co-A coupling) (FACOAL141t2pp)
   ATP [cytosol] + Coenzyme A [cytosol] + H+ [periplasm] + Tetradecenoate (n-C14:1) [periplasm] -> AMP [cytosol] + H+ [cytosol] + Diphosphate [cytosol] + Tetradecenoyl-CoA (n-C14:1CoA) [cytosol]

78. Fatty-acid-CoA thioesterase (tetradecenoate) (FACOAE141)
   H2O + Tetradecenoyl-CoA (n-C14:1CoA) -> Coenzyme A + H+ + Tetradecenoate (n-C14:1)  (cytosol)

79. Fatty-acid-CoA ligase (hexadecenoate transport via vectoral Co-A coupling) (FACOAL161t2pp)
   ATP [cytosol] + Coenzyme A [cytosol] + H+ [periplasm] + Hexadecenoate (n-C16:1) [periplasm] -> AMP [cytosol] + H+ [cytosol] + Hexadecenoyl-CoA (n-C16:1CoA) [cytosol] + Diphosphate [cytosol]

80. Fatty-acid-CoA thioesterase (hexadecenoate) (FACOAE161)
   H2O + Hexadecenoyl-CoA (n-C16:1CoA) -> Coenzyme A + H+ + Hexadecenoate (n-C16:1)  (cytosol)

81. Glucosamine-1-phosphate N-acetyltransferase (G1PACT), EC 2.3.1.157
   Acetyl-CoA + D-Glucosamine 1-phosphate -> N-Acetyl-D-glucosamine 1-phosphate + Coenzyme A + H+  (cytosol)
   Genes: WP_006460112.1

82. UDP-N-acetylglucosamine diphosphorylase (UAGDP), EC 2.7.7.23
   N-Acetyl-D-glucosamine 1-phosphate + H+ + UTP -> Diphosphate + UDP-N-acetyl-D-glucosamine  (cytosol)
   Genes: WP_006460112.1

83. UDP-N-acetylglucosamine 1-carboxyvinyltransferase (UAGCVT), EC 2.5.1.7
   Phosphoenolpyruvate + UDP-N-acetyl-D-glucosamine -> Phosphate + UDP-N-acetyl-3-O-(1-carboxyvinyl)-D-glucosamine  (cytosol)
   Genes: WP_006460602.1

84. UDP-N-acetylenolpyruvoylglucosamine reductase (UAPGR), EC 1.3.1.98
   H+ + Nicotinamide adenine dinucleotide phosphate - reduced + UDP-N-acetyl-3-O-(1-carboxyvinyl)-D-glucosamine -> Nicotinamide adenine dinucleotide phosphate + UDP-N-acetylmuramate  (cytosol)
   Genes: WP_006459302.1

85. UDP-N-acetylmuramoyl-L-alanine synthetase (UAMAS), EC 6.3.2.8
   L-Alanine + ATP + UDP-N-acetylmuramate -> ADP + H+ + Phosphate + UDP-N-acetylmuramoyl-L-alanine  (cytosol)
   Genes: WP_006459524.1

86. UDP-N-acetylmuramoyl-L-alanyl-D-glutamate synthetase (UAMAGS), EC 6.3.2.9
   ATP + D-Glutamate + UDP-N-acetylmuramoyl-L-alanine -> ADP + H+ + Phosphate + UDP-N-acetylmuramoyl-L-alanyl-D-glutamate  (cytosol)
   Genes: WP_006460979.1

87. UDP-N-acetylmuramoyl-L-alanyl-D-glutamyl-meso-2,6-diaminopimelate synthetase (UAAGDS), EC 6.3.2.13
   Meso-2,6-Diaminoheptanedioate + ATP + UDP-N-acetylmuramoyl-L-alanyl-D-glutamate -> ADP + H+ + Phosphate + UDP-N-acetylmuramoyl-L-alanyl-D-gamma-glutamyl-meso-2,6-diaminopimelate  (cytosol)
   Genes: WP_006460976.1

88. Alpha-D-glucose cytidylyltransferase (G1PCTYT), EC 2.7.7.33
   CTP + D-Glucose 1-phosphate + H+ <-> Diphosphate + CDP-glucose  (cytosol)

89. CDP glucose 4 6 dehydratase (CDPGLC46DH), EC 4.2.1.45
   CDP-glucose -> H2O + CDP-4-dehydro-6-deoxy-D-glucose  (cytosol)

90. CDP 4 dehydro 6 deoxyglucose reductase (CDP4D6DGLCRx)
   H+ + Nicotinamide adenine dinucleotide - reduced + CDP-4-dehydro-6-deoxy-D-glucose -> H2O + Nicotinamide adenine dinucleotide + CDP-4-dehydro-3-6-dideoxy-D-glucose  (cytosol)

91. CDP abequose synthase (CDPABEQS)
   H+ + Nicotinamide adenine dinucleotide - reduced + CDP-4-dehydro-3-6-dideoxy-D-glucose -> Nicotinamide adenine dinucleotide + CDP-abequose  (cytosol)

92. Glucose-1-phosphate thymidylyltransferase (G1PTT), EC 2.7.7.24
   DTTP + D-Glucose 1-phosphate + H+ -> DTDPglucose + Diphosphate  (cytosol)
   Genes: WP_006459103.1

93. DTDPglucose 4,6-dehydratase (TDPGDH), EC 4.2.1.46
   DTDPglucose -> DTDP-4-dehydro-6-deoxy-D-glucose + H2O  (cytosol)
   Genes: WP_006460559.1 or WP_025299306.1

94. DTDP-4-dehydrorhamnose 3,5-epimerase (TDPDRE), EC 5.1.3.13
   DTDP-4-dehydro-6-deoxy-D-glucose -> DTDP-4-dehydro-6-deoxy-L-mannose  (cytosol)
   Genes: WP_006459157.1

95. DTDP-4-dehydrorhamnose reductase (TDPDRR), EC 1.1.1.133
   DTDP-4-dehydro-6-deoxy-L-mannose + H+ + Nicotinamide adenine dinucleotide phosphate - reduced -> DTDP-L-rhamnose + Nicotinamide adenine dinucleotide phosphate  (cytosol)
   Genes: WP_006459156.1

96. UTP-glucose-1-phosphate uridylyltransferase (irreversible) (GALUi), EC 2.7.7.9
   D-Glucose 1-phosphate + H+ + UTP -> Diphosphate + UDPglucose  (cytosol)
   Genes: WP_006459501.1

97. UDPglucose 6-dehydrogenase (UDPGD), EC 1.1.1.22
   H2O + 2 Nicotinamide adenine dinucleotide + UDPglucose -> 3 H+ + 2 Nicotinamide adenine dinucleotide - reduced + UDP-D-glucuronate  (cytosol)
   Genes: WP_006459499.1 or WP_006459877.1

98. Glutamine-fructose-6-phosphate transaminase (GF6PTA), EC 2.6.1.16
   D-Fructose 6-phosphate + L-Glutamine -> D-Glucosamine 6-phosphate + L-Glutamate  (cytosol)
   Genes: WP_006460015.1

99. Phosphoglucosamine mutase (PGAMT), EC 5.4.2.10
   D-Glucosamine 1-phosphate <-> D-Glucosamine 6-phosphate  (cytosol)
   Genes: WP_006459429.1 or WP_006459685.1

100. Glutamate racemase (GLUR), EC 5.1.1.3
   D-Glutamate <-> L-Glutamate  (cytosol)

101. Myo-inositol 1-phosphatase (MI1PP), EC 3.1.3.25
   H2O + 1D-myo-Inositol 1-phosphate -> Myo-Inositol + Phosphate  (cytosol)
   Genes: WP_006459494.1 or WP_006460593.1

102. O-antigen Acetyl-Transferase (OACT)
   Acetyl-CoA + Undecaprenyl diphosphate galactose-rhamnose-mannose-abequose -> Coenzyme A + Undecaprenyl diphosphate galactose-rhamnose-mannose-abequose-acetyl  (cytosol)

103. Undecaprenyl-diphosphatase (UDCPDP)
   H2O + Undecaprenyl diphosphate -> H+ + Phosphate + Undecaprenyl phosphate  (cytosol)
   Genes: WP_006460955.1

104. Undecaprenyl phosphate 4-amino-4-deoxy L-arabinose synthase (UPLA4NT)
   Undecaprenyl phosphate + Uridine 5''-diphospho-{beta}-4-deoxy-4-amino-L-arabinose -> Undecaprenyl phosphate-4-amino-4-deoxy-L-arabinose + UDP  (cytosol)

105. Undecaprenyl-diphosphatase (periplasm) (UDCPDPex)
   H2O + Undecaprenyl diphosphate -> H+ + Phosphate + Undecaprenyl phosphate  (extracellular space)
   Genes: WP_006460955.1

Genes: WP_006459141.1, WP_006459731.1, WP_006459325.1, WP_006459536.1, WP_006459722.1, WP_006459323.1, WP_006459327.1, WP_006459732.1, WP_006460076.1, WP_006460078.1, WP_006459324.1, WP_006459523.1, WP_006459027.1, WP_006460112.1, WP_006459103.1, WP_006459501.1, WP_006460015.1, WP_006459494.1, WP_006460593.1, WP_006460978.1, WP_006459429.1, WP_006459685.1, WP_006459157.1, WP_006459156.1, WP_006460559.1, WP_025299306.1, WP_006460976.1, WP_006460602.1, WP_006460981.1, WP_006460979.1, WP_006459524.1, WP_006459302.1, WP_006460955.1, WP_006459499.1, WP_006459877.1, WP_006460977.1